Organism: Oryza sativa Japonica Group

Ligands in cell-cell communication lists:
- EXPA30 (Putative expansin-A30): listed by PlantPhoneDB; from orthologs
- Os03g0762400: listed by PlantPhoneDB; from orthologs
- Os07g0115300: listed by PlantPhoneDB; from orthologs

Receptor: Q6H8G6